# RNA degradation - Serratia symbiotica
KEGG pathway ssz03018
Organism: Serratia symbiotica (Prokaryotes > Bacteria > Enterobacteria > Serratia)
Genes are placed on KEGG's reference pathway by orthology. The organism may not use every step.
Class: Genetic Information Processing > Folding, sorting and degradation

Genes
  nudH (SCc_194): (di)nucleoside polyphosphate hydrolase [K08311; EC 3.6.1.-]
  rne (SCc_429): ribonuclease E [K08300; EC 3.1.26.12]
  eno (SCc_150): enolase [K01689; EC 4.2.1.11]
  pnp (SCc_050): polynucleotide phosphorylase/polyadenylase [K00962; EC 2.7.7.8]
  rnr (SCc_088): ribonuclease R [K12573; EC 3.1.13.1]
  deaD (SCc_049): ATP-dependent RNA helicase [K05592; EC 5.6.2.7]
  rho (SCc_705): transcription termination factor [K03628]
  pfkA (SCc_678): 6-phosphofructokinase [K00850; EC 2.7.1.11]
  dnaK (SCc_109): chaperone Hsp70 [K04043]
  groEL (SCc_097): chaperone Hsp60 [K04077; EC 5.6.1.7]
  hfq (SCc_084): RNA-binding protein Hfq [K03666]
  ppk (SCc_300): polyphosphate kinase [K00937; EC 2.7.4.1]
  pcnB (SCc_276): poly(A) polymerase I [K00970; EC 2.7.7.19]
